# ATP-dependent chromatin remodeling - Microtus oregoni (creeping vole)
KEGG pathway morg03082
Organism: Microtus oregoni (creeping vole) (Eukaryotes > Animals > Mammals > Rodents)
Projected from a reference pathway through KEGG orthologs, so not all of it need apply to this organism.
Class: Genetic Information Processing > Chromosome

Genes
  Pole3 (121433869): DNA polymerase epsilon subunit 3 [K02326; EC 2.7.7.7]
  Ruvbl1 (121438565): RuvB-like protein 1 [K04499; EC 5.6.2.4]
  Uchl5 (121446151): ubiquitin carboxyl-terminal hydrolase L5 [K05610; EC 3.4.19.12]
  121432295: actin, cytoplasmic 1-like [K05692]
  121444092: actin, cytoplasmic 2 [K05692]
  121444606: actin, cytoplasmic 2 [K05692]
  121445957: actin, cytoplasmic 1 [K05692]
  121464249: actin, cytoplasmic 1-like [K05692]
  121464845: actin, cytoplasmic 1 [K05692]
  121465257: actin, cytoplasmic 2-like [K05692]
  121438918: LOW QUALITY PROTEIN: histone deacetylase 1-like [K06067; EC 3.5.1.98]
  121443315: LOW QUALITY PROTEIN: histone deacetylase 1-like [K06067; EC 3.5.1.98]
  121443415: LOW QUALITY PROTEIN: histone deacetylase 1-like [K06067; EC 3.5.1.98]
  Hdac1 (121448269): histone deacetylase 1 [K06067; EC 3.5.1.98]
  Hdac2 (121449324): histone deacetylase 2 [K06067; EC 3.5.1.98]
  Trrap (121464774): transformation/transcription domain-associated protein isoform X1 [K08874]
  Yy1 (121434266): transcriptional repressor protein YY1 [K09201]
  121441337: transcription factor YY2-like [K09201]
  Rbbp4 (121448074): histone-binding protein RBBP4 [K10752]
  121462107: histone-binding protein RBBP4-like [K10752]
  121434006: histone H2A type 1-B [K11251]
  121434014: histone H2A type 4 [K11251]
  121434124: histone H2A type 1-E [K11251]
  121434125: histone H2A type 1-E [K11251]
  121434126: histone H2A type 1-E [K11251]
  121434127: histone H2A type 1-E [K11251]
  121436950: histone H2A-Bbd type 2/3-like [K11251]
  121436951: histone H2A-Bbd type 2/3-like [K11251]
  121437114: histone H2A-beta, sperm-like [K11251]
  121437738: histone H2A type 2-C [K11251]
  121437740: histone H2A type 2-B [K11251]
  121437941: histone H2A type 2-A [K11251]
  121437943: histone H2A type 2-A [K11251]
  121438247: histone H2AX [K11251]
  121440543: histone H2A.V-like [K11251]
  121442638: histone H2A-Bbd type 1-like [K11251]
  121443151: histone H2A.J [K11251]
  121443917: histone H2A type 1-E-like [K11251]
  121443919: histone H2A type 1-E [K11251]
  121444918: core histone macro-H2A.1 isoform X1 [K11251]
  121445040: histone H2A-Bbd type 1-like [K11251]
  121447357: histone H2A.Z [K11251]
  121450549: histone H2A type 2-C [K11251]
  121450550: histone H2A type 2-B [K11251]
  121450794: histone H2A type 2-A [K11251]
  121450936: histone H2A type 2-A [K11251]
  121451104: core histone macro-H2A.2 [K11251]
  121453341: core histone macro-H2A.1 isoform X1 [K11251]
  121456710: histone H2A type 3 [K11251]
  121459386: histone H2A.V [K11251]
  121464942: histone H2A.Z-like [K11251]
  Kat5 (121454552): histone acetyltransferase KAT5 isoform X1 [K11304; EC 2.3.1.48]
  Ing3 (121463315): inhibitor of growth protein 3 [K11319]
  Ep400 (121445991): E1A-binding protein p400 [K11320; EC 5.6.2.-]
  121443008: bromodomain-containing protein 8 isoform X1 [K11321]
  121443009: bromodomain-containing protein 8-like [K11321]
  Epc2 (121433183): enhancer of polycomb-like protein [K11322]
  Epc1 (121440700): enhancer of polycomb-like protein [K11322]
  Dmap1 (121448114): DNA methyltransferase 1-associated protein 1 [K11324]
  Ruvbl2 (121449563): RuvB-like protein 2 [K11338; EC 5.6.2.3]
  Morf4l1 (121444753): mortality factor 4-like protein 1 [K11339]
  121451626: mortality factor 4-like protein 1 [K11339]
  Actl6a (121452804): actin-like protein 6A isoform X1 [K11340]
  Yeats4 (121459356): YEATS domain-containing protein 4 [K11341]
  121436890: mortality factor 4-like protein 2 [K11342]
  121441173: mortality factor 4-like protein 2 [K11342]
  121441332: mortality factor 4-like protein 2 [K11342]
  Mrgbp (121440826): MRG-binding protein [K11343]
  Meaf6 (121447795): chromatin modification-related protein EAF6 [K11344]
  Mbd2 (121438791): methyl-CpG-binding domain protein 2 [K11590]
  Mbd3 (121459433): methyl-CpG-binding domain protein 3 [K11591]
  Chd3 (121456224): chromodomain-helicase-DNA-binding protein 3 [K11642; EC 5.6.2.-]
  Chd4 (121433321): chromodomain-helicase-DNA-binding protein 4 isoform X1 [K11643; EC 5.6.2.-]
  Smarca4 (121451901): SWI/SNF-related matrix-associated actin-dependent regulator of chromatin subfamily A member 2/4 [K11647; EC 5.6.2.-]
  Smarca2 (121453937): SWI/SNF-related matrix-associated actin-dependent regulator of chromatin subfamily A member 2/4 [K11647; EC 5.6.2.-]
  Smarcb1 (121435704): SWI/SNF-related matrix-associated actin-dependent regulator of chromatin subfamily B member 1 isoform X1 [K11648]
  Smarcc2 (121456646): SWI/SNF-related matrix-associated actin-dependent regulator of chromatin subfamily C [K11649]
  Smarcc1 (121464255): SWI/SNF-related matrix-associated actin-dependent regulator of chromatin subfamily C [K11649]
  Smarcd2 (121436183): SWI/SNF-related matrix-associated actin-dependent regulator of chromatin subfamily D [K11650]
  Smarcd3 (121439919): SWI/SNF-related matrix-associated actin-dependent regulator of chromatin subfamily D [K11650]
  Smarcd1 (121441471): SWI/SNF-related matrix-associated actin-dependent regulator of chromatin subfamily D [K11650]
  Smarce1 (121442492): SWI/SNF-related matrix-associated actin-dependent regulator of chromatin subfamily E member 1 [K11651]
  121449479: SWI/SNF-related matrix-associated actin-dependent regulator of chromatin subfamily E member 1 [K11651]
  121465380: SWI/SNF-related matrix-associated actin-dependent regulator of chromatin subfamily E member 1 [K11651]
  Actl6b (121446267): actin-like protein 6B [K11652]
  Arid1a (121447954): AT-rich interactive domain-containing protein 1A [K11653]
  Arid1b (121466296): AT-rich interactive domain-containing protein 1B isoform X1 [K11653]
  Smarca5 (121455794): SWI/SNF-related matrix-associated actin-dependent regulator of chromatin subfamily A member 5 [K11654; EC 5.6.2.-]
  Baz1a (121452430): bromodomain adjacent to zinc finger domain protein 1A [K11655]
  Chrac1 (121461001): chromatin accessibility complex protein 1 [K11656]
  Baz1b (121445787): bromodomain adjacent to zinc finger domain protein 1B [K11658]
  121439473: histone-binding protein RBBP7-like [K11659]
  Mta3 (121432892): metastasis-associated protein MTA3 isoform X1 [K11660]
  121435050: metastasis-associated protein MTA3-like [K11660]
  121438458: metastasis-associated protein MTA1 [K11660]
  Mta2 (121454134): metastasis-associated protein MTA2 [K11660]
  121456135: metastasis-associated protein MTA3-like [K11660]
  121457486: metastasis-associated protein MTA3-like [K11660]
  121457985: metastasis-associated protein MTA3-like [K11660]
  121457995: metastasis-associated protein MTA3-like [K11660]
  Srcap (121458002): helicase SRCAP/SWR1 [K11661; EC 5.6.2.-]
  Actr6 (121459754): actin-related protein 6 [K11662]
  Znhit1 (121446083): zinc finger HIT domain-containing protein 1 [K11663]
  Ino80 (121465603): chromatin-remodeling ATPase INO80 [K11665; EC 5.6.2.-]
  Ino80b (121443215): INO80 complex subunit B [K11666]
  Ino80d (121433526): INO80 complex subunit D [K11668]
  Ino80e (121457489): INO80 complex subunit E [K11669]
  121443340: TCF3 fusion partner homolog [K11670]
  Nfrkb (121451442): nuclear factor related to kappa-B-binding protein [K11671]
  Actr5 (121459980): actin-related protein 5 [K11672]
  Actr8 (121455089): actin-related protein 8 [K11673]
  Mcrs1 (121441389): microspherule protein 1 [K11674]
  Brd7 (121446854): bromodomain-containing protein 7 [K11723]
  121444828: SWI/SNF-related matrix-associated actin-dependent regulator of chromatin subfamily A member 1 [K11727; EC 5.6.2.-]
  Smarca1 (121444899): SWI/SNF-related matrix-associated actin-dependent regulator of chromatin subfamily A member 1 [K11727; EC 5.6.2.-]
  Bptf (121436044): nucleosome-remodeling factor subunit BPTF [K11728]
  Pbrm1 (121454968): protein polybromo-1 [K11757]
  Arid2 (121441428): AT-rich interactive domain-containing protein 2 [K11765]
  Dpf2 (121454537): zinc finger protein ubi-d4 [K13196]
  Baz2a (121456318): bromodomain adjacent to zinc finger domain protein 2A [K15224]
  121443162: protein SSXT isoform X1 [K15623]
  Brd9 (121433652): bromodomain-containing protein 9 [K22184]
  Phf10 (121466376): BRG1-associated factor 45A [K22197]
  Dpf1 (121450094): zinc finger protein neuro-d4/cer-d4 [K22198]
  Dpf3 (121452411): zinc finger protein neuro-d4/cer-d4 [K22198]
  121441535: LOW QUALITY PROTEIN: transcriptional repressor p66 alpha-like [K23194]
  121441620: LOW QUALITY PROTEIN: transcriptional repressor p66 alpha-like [K23194]
  Gatad2b (121450512): transcriptional repressor p66-beta isoform X1 [K23194]
  Gatad2a (121462962): transcriptional repressor p66-alpha isoform X1 [K23194]
  121437402: PHD finger protein 6 isoform X1 [K23310]
  121437533: PHD finger protein 6-like isoform X1 [K23310]
  Bacc1 (121456508): chromatin complexes subunit BAP18 [K23406]
  Bcl7a (121446365): B-cell CLL/lymphoma 7 protein [K25605]
  Bcl7b (121446470): B-cell CLL/lymphoma 7 protein [K25605]
  Bcl7c (121457909): B-cell CLL/lymphoma 7 protein [K25605]
  Bicra (121449316): BRD4-interacting chromatin-remodeling complex-associated protein [K25612]
  121433858: cat eye syndrome critical region protein 2 [K25830]
  Baz2b (121433189): bromodomain adjacent to zinc finger domain protein 2B [K26167]
  Cdk2ap1 (121444097): cyclin-dependent kinase 2-associated protein 1 [K26454]
  121465826: cyclin-dependent kinase 2-associated protein 1 [K26454]
